A KEGG organism pathway
Organism: Methanosarcina hadiensis (Prokaryotes > Archaea > Methanobacteriota > Methanosarcina)
Projected from a reference pathway through KEGG orthologs, so not all of it need apply to this organism.
Only part of this genome's gene assignments is listed here.

## Reactions
- Succinate semialdehyde => Succinate. Succinate semialdehyde + NAD+ + H2O <=> Succinate + NADH + H+ (R00713, EC 1.2.1.16). Catalysed by succinate-semialdehyde dehydrogenase / glutarate-semialdehyde dehydrogenase: RSJ42_13505.
- Succinate semialdehyde => Succinate. Succinate semialdehyde + NADP+ + H2O <=> Succinate + NADPH + H+ (R00714, EC 1.2.1.16, 1.2.1.79). Catalysed by succinate-semialdehyde dehydrogenase / glutarate-semialdehyde dehydrogenase: RSJ42_13505.
- Pyruvate => (S)-2-Acetolactate. (S)-2-Acetolactate + CO2 <=> 2 Pyruvate (R00226, EC 2.2.1.6). Catalysed by acetolactate synthase I/III small subunit: ilvN (RSJ42_12385).
- (S)-2-Acetolactate => (R)-Acetoin. (S)-2-Acetolactate <=> (R)-Acetoin + CO2 (R02948, EC 4.1.1.5). Catalysed by acetolactate decarboxylase: budA (RSJ42_12235).
- Pyruvate => Acetyl-CoA. 2 Reduced ferredoxin + Acetyl-CoA + CO2 + 2 H+ <=> 2 Oxidized ferredoxin + Pyruvate + CoA (R01196, EC 1.2.7.1). Catalysed by pyruvate ferredoxin oxidoreductase alpha subunit: porA (RSJ42_16110); pyruvate ferredoxin oxidoreductase beta subunit: porB (RSJ42_16105); pyruvate ferredoxin oxidoreductase delta subunit: porD (RSJ42_16115).

Name of this pathway: Butanoate metabolism - Methanosarcina hadiensis
KEGG pathway mhab00650
Class: Metabolism > Carbohydrate metabolism
